Target: Mbd1
Organism: Rattus norvegicus (translated from human by orthology)
Evidence: text mining, prediction, high-throughput screens or automatic expansion of pathway diagrams; not curated as such by hand
Identifier: F1M6S6

Text-mined or predicted regulation:
1. Transcription factors without a cited paper, each regulates transcription of Mbd1: A0A8I5ZMQ8, E2f4, Ets1, Prdm14 [PAZAR, DoRothEA confidence D]